One subsystem of EMBL GEMs Lactobacillus manihotivorans DSM 13343 JCM 12514, a genome-scale metabolic model of Lactobacillus manihotivorans DSM 13343 JCM 12514: 6 reactions and 9 genes.
The model file names no subsystems; reactions are grouped by the subsystem or pathway that their identifiers have in BiGG, VMH, KEGG or MetaCyc, so a group may be only a fragment of its pathway.

- L-Alanine <=> D-Alanine in the cytosol. Alanine racemase (EC 5.1.1.1), encoded by WP_056963803.1.
- 2-Oxoglutarate + L-Alanine <=> L-Glutamate + Pyruvate in the cytosol. L-alanine transaminase (EC 2.6.1.2), encoded by WP_082611852.1.
- 2-Oxoglutarate + L-Aspartate <=> L-Glutamate + Oxaloacetate in the cytosol. Aspartate transaminase (EC 2.6.1.1), encoded by WP_056964562.1 or WP_082611852.1.
- L-Asparagine + H2O => L-Aspartate + Ammonium in the cytosol. L-asparaginase (EC 3.5.1.38), encoded by WP_056963402.1 or WP_056964924.1.
- L-Aspartate + ATP + L-Glutamine + H2O => AMP + L-Asparagine + L-Glutamate + H+ + Diphosphate in the cytosol. Asparagine synthase (glutamine-hydrolysing) (EC 6.3.5.4), encoded by WP_054719403.1 or WP_056962546.1 or WP_056964087.1.
- L-Aspartate + ATP + Ammonium => AMP + L-Asparagine + H+ + Diphosphate in the cytosol. Asparagine synthetase (EC 6.3.1.1), encoded by WP_054719778.1.

Genes: WP_056963803.1, WP_082611852.1, WP_056963402.1, WP_056964924.1, WP_054719403.1, WP_056962546.1, WP_056964087.1, WP_054719778.1, WP_056964562.1

Subsystem: Alanine and Aspartate Metabolism